# Lipid metabolism > glycerolipid biosynthesis > phosphatidylcholine

Organism: Tarenaya hassleriana
Source: MapMan bin assignment (PLAZA 5.0)

Lipid metabolism > glycerolipid biosynthesis > phosphatidylcholine > phospho-base N-methyltransferase (3):
THA.LOC104798729, THA.LOC104809626, THA.LOC104814039

Lipid metabolism > glycerolipid biosynthesis > phosphatidylcholine > phosphotidyl-base N-methyltransferase (1):
- THA.LOC104812409

Lipid metabolism > glycerolipid biosynthesis > phosphatidylcholine > CTP:phosphorylcholine cytidylyltransferase (4):
THA.LOC104798566 THA.LOC104800975 THA.LOC104808508 THA.LOC104826160

Lipid metabolism > glycerolipid biosynthesis > phosphatidylcholine > aminoalcohol phosphotransferase (3):
THA.LOC104825723, THA.LOC104805232, THA.LOC104824047

Lipid metabolism > glycerolipid biosynthesis > phosphatidylcholine > choline homeostasis (11):
THA.LOC104798722, THA.LOC104798723, THA.LOC104798724, THA.LOC104798726, THA.LOC104798742, THA.LOC104799333, THA.LOC104800092, THA.LOC104809913, THA.LOC104813946, THA.LOC104814612, THA.LOC104816071

Lipid metabolism > glycerolipid biosynthesis > phosphatidylcholine > acyl-CoA:lysophosphatidylcholine acyltransferase (2):
- THA.LOC104823570
- THA.LOC104818214

Lipid metabolism > glycerolipid biosynthesis > phosphatidylcholine > phosphatidylcholine:diacylglycerol cholinephosphotransferase (PDCT) (1):
THA.LOC104810509

Identifier: 5.2.5
Parent bin: Lipid metabolism > glycerolipid biosynthesis
Child terms with annotated genes: Lipid metabolism > glycerolipid biosynthesis > phosphatidylcholine > phospho-base N-methyltransferase (3); Lipid metabolism > glycerolipid biosynthesis > phosphatidylcholine > phosphotidyl-base N-methyltransferase (1); Lipid metabolism > glycerolipid biosynthesis > phosphatidylcholine > CTP:phosphorylcholine cytidylyltransferase (4); Lipid metabolism > glycerolipid biosynthesis > phosphatidylcholine > aminoalcohol phosphotransferase (3); Lipid metabolism > glycerolipid biosynthesis > phosphatidylcholine > choline homeostasis (11); Lipid metabolism > glycerolipid biosynthesis > phosphatidylcholine > acyl-CoA:lysophosphatidylcholine acyltransferase (2); Lipid metabolism > glycerolipid biosynthesis > phosphatidylcholine > phosphatidylcholine:diacylglycerol cholinephosphotransferase (PDCT) (1)
